Organism: Sphingomonas changnyeongensis. Proteins placed by automatic annotation (unreviewed entries).

Member: UDP-glucose 4-epimerase (EC 5.1.3.2). Genes: galE (GVO57_12170, A0A7Z2NX36)
  UDP-alpha-D-glucose = UDP-alpha-D-galactose [RHEA:22168]

Pathway: galactose metabolism (carbohydrate metabolism) in Sphingomonas changnyeongensis.
